Glycolate biosynthesis in Pseudomonas indica

Class: Organic acid metabolism. Proteins placed by automatic annotation (unreviewed entries).

Sub-pathway: glycolate from 2-phosphoglycolate
Step 1 of 1: phosphoglycolate phosphatase (EC 3.1.3.18). Genes: SAMN05216186_116116 (A0A1G9IAL7)
  2-phosphoglycolate + H2O = glycolate + phosphate [RHEA:14369]
